A KEGG organism pathway
Organism: Stenotrophomonas pavanii (Prokaryotes > Bacteria > other Gammaproteobacteria > Stenotrophomonas)
Projected from a reference pathway through KEGG orthologs, so not all of it need apply to this organism.
Only part of this genome's gene assignments is listed here.

Genes
- ligD (STNY_R00270): DNA ligase D [K01971; EC 6.5.1.1]
- ligD (STNY_R22210): DNA ligase D [K01971; EC 6.5.1.1]
- STNY_R00260: Ku protein [K10979]

The pathway described above: Non-homologous end-joining - Stenotrophomonas pavanii
KEGG pathway spaq03450
Class: Genetic Information Processing > Replication and repair
